Pathway: Pantothenate and CoA biosynthesis - Fischerella sp. NIES-3754
KEGG pathway fis00770
Organism: Fischerella sp. NIES-3754 (Prokaryotes > Bacteria > Cyanobacteriota > Fischerella)
Genes are placed on KEGG's reference pathway by orthology. The organism may not use every step.
Class: Metabolism > Metabolism of cofactors and vitamins

## Coenzyme A biosynthesis, pantothenate => CoA (module M00120, complete in this genome)
(1) Pantothenate => D-4'-Phosphopantothenate. ATP + Pantothenate <=> ADP + D-4'-Phosphopantothenate (R03018, EC 2.7.1.33). Catalysed by type III pantothenate kinase: FIS3754_08060.
(2) D-4'-Phosphopantothenate => (R)-4'-Phosphopantothenoyl-L-cysteine. CTP + D-4'-Phosphopantothenate + L-Cysteine <=> CMP + Diphosphate + (R)-4'-Phosphopantothenoyl-L-cysteine (R04231, EC 6.3.2.5). Catalysed by phosphopantothenoylcysteine decarboxylase / phosphopantothenate---cysteine ligase: FIS3754_45030.
(3) (R)-4'-Phosphopantothenoyl-L-cysteine => Pantetheine 4'-phosphate. (R)-4'-Phosphopantothenoyl-L-cysteine <=> Pantetheine 4'-phosphate + CO2 (R03269, EC 4.1.1.36). Catalysed by phosphopantothenoylcysteine decarboxylase / phosphopantothenate---cysteine ligase: FIS3754_45030.
(4) Pantetheine 4'-phosphate <=> Dephospho-CoA. ATP + Pantetheine 4'-phosphate <=> Diphosphate + Dephospho-CoA (R03035, EC 2.7.7.3). Catalysed by pantetheine-phosphate adenylyltransferase: FIS3754_00190.
(5) Dephospho-CoA => CoA. ATP + Dephospho-CoA <=> ADP + CoA (R00130, EC 2.7.1.24). Catalysed by dephospho-CoA kinase: FIS3754_01200.

## Pantothenate biosynthesis, valine/L-aspartate => pantothenate (module M00119, partly present)
(1) L-Valine <=> 3-Methyl-2-oxobutanoic acid. L-Valine + 2-Oxoglutarate <=> 3-Methyl-2-oxobutanoic acid + L-Glutamate (R01214, EC 2.6.1.42). Catalysed by branched-chain amino acid aminotransferase: FIS3754_44330.
(2) 3-Methyl-2-oxobutanoic acid => 2-Dehydropantoate. 5,10-Methylenetetrahydrofolate + 3-Methyl-2-oxobutanoic acid + H2O <=> Tetrahydrofolate + 2-Dehydropantoate (R01226, EC 2.1.2.11). Catalysed by 3-methyl-2-oxobutanoate hydroxymethyltransferase: FIS3754_41280.
(3) 2-Dehydropantoate <=> (R)-Pantoate. Reaction R02472. No gene is listed for this step.
(4) New starting compound: L-Aspartate => beta-Alanine. L-Aspartate <=> beta-Alanine + CO2 (R00489, EC 4.1.1.11). Catalysed by aspartate 1-decarboxylase: FIS3754_25760.
(5) (R)-Pantoate + beta-Alanine => Pantothenate. ATP + (R)-Pantoate + beta-Alanine <=> AMP + Diphosphate + Pantothenate (R02473, EC 6.3.2.1). Catalysed by pantoate ligase / CMP/dCMP kinase: FIS3754_39500.

## Further reactions
  3-Aminopropanal => beta-Alanine. 3-Aminopropanal + NAD+ + H2O <=> beta-Alanine + NADH + H+ (R00904, EC 1.2.1.3). Catalysed by aldehyde dehydrogenase (NAD+): FIS3754_13750.
  CoA + Apo-[acyl-carrier protein] => Acyl-carrier protein + Adenosine 3',5'-bisphosphate. CoA + Apo-[acyl-carrier protein] <=> Adenosine 3',5'-bisphosphate + Acyl-carrier protein (R01625, EC 2.7.8.-). Catalysed by 4'-phosphopantetheinyl transferase: FIS3754_33530.
  Pyruvate => (S)-2-Acetolactate. (S)-2-Acetolactate + CO2 <=> 2 Pyruvate (R00226, EC 2.2.1.6). Catalysed by acetolactate synthase I/II/III large subunit: FIS3754_01000, FIS3754_27440; acetolactate synthase I/III small subunit: FIS3754_39240.
  (S)-2-Acetolactate => (R)-2,3-Dihydroxy-3-methylbutanoate. (R)-2,3-Dihydroxy-3-methylbutanoate + NADP+ <=> (S)-2-Acetolactate + NADPH + H+ (R04439, EC 1.1.1.86). Catalysed by ketol-acid reductoisomerase: FIS3754_16320.
  (R)-2,3-Dihydroxy-3-methylbutanoate => 3-Methyl-2-oxobutanoic acid. (R)-2,3-Dihydroxy-3-methylbutanoate <=> 3-Methyl-2-oxobutanoic acid + H2O (R04441, EC 4.2.1.9). Catalysed by dihydroxy-acid dehydratase: FIS3754_00080.
  Pantetheine => Pantetheine 4'-phosphate. ATP + Pantetheine <=> ADP + Pantetheine 4'-phosphate (R02971, EC 2.7.1.33). Catalysed by type III pantothenate kinase: FIS3754_08060.
  N-((R)-Pantothenoyl)-L-cysteine => (R)-4'-Phosphopantothenoyl-L-cysteine. ATP + N-((R)-Pantothenoyl)-L-cysteine <=> ADP + (R)-4'-Phosphopantothenoyl-L-cysteine (R04391, EC 2.7.1.33). Catalysed by type III pantothenate kinase: FIS3754_08060.

## Modules complete in this genome
  Valine/isoleucine biosynthesis, pyruvate => valine / 2-oxobutanoate => isoleucine (M00019)
  Coenzyme A biosynthesis, pantothenate => CoA (M00120)
